Organism: Nicotiana tabacum
Source: PlantRegMap (part 2 of 2)

Genes with the motif in their promoter, continued:
LOC107798184, LOC107798194, LOC107798306, LOC107798326, LOC107798329, LOC107798331, LOC107798343, LOC107798350, LOC107798386, LOC107798405, LOC107798415, LOC107798444, LOC107798454, LOC107798568, LOC107798577, LOC107798584, LOC107798603, LOC107798648, LOC107798718, LOC107798739, LOC107798871, LOC107798941, LOC107798971, LOC107798974, LOC107798993,
LOC107799006, LOC107799008, LOC107799014, LOC107799047, LOC107799060, LOC107799072, LOC107799082, LOC107799191, LOC107799226, LOC107799227, LOC107799248, LOC107799252, LOC107799262, LOC107799287, LOC107799318, LOC107799362, LOC107799383, LOC107799385, LOC107799392, LOC107799415, LOC107799431, LOC107799469, LOC107799479, LOC107799545, LOC107799670,
LOC107799705, LOC107799706, LOC107799735, LOC107799828, LOC107799873, LOC107799879, LOC107799883, LOC107799891, LOC107799923, LOC107799972, LOC107799989, LOC107800037, LOC107800040, LOC107800064, LOC107800070, LOC107800078, LOC107800128, LOC107800153, LOC107800210, LOC107800223, LOC107800306, LOC107800390, LOC107800417, LOC107800452, LOC107800519,
LOC107800558, LOC107800598, LOC107800655, LOC107800748, LOC107800803, LOC107800823, LOC107800887, LOC107800892, LOC107800954, LOC107800983, LOC107801095, LOC107801111, LOC107801140, LOC107801163, LOC107801291, LOC107801302, LOC107801316, LOC107801318, LOC107801346, LOC107801378, LOC107801382, LOC107801385, LOC107801398, LOC107801415, LOC107801422,
LOC107801425, LOC107801451, LOC107801467, LOC107801471, LOC107801529, LOC107801534, LOC107801548, LOC107801615, LOC107801708, LOC107801717, LOC107801774, LOC107801881, LOC107801956, LOC107801965, LOC107802138, LOC107802173, LOC107802198, LOC107802252, LOC107802261, LOC107802266, LOC107802300, LOC107802356, LOC107802366, LOC107802399, LOC107802422,
LOC107802424, LOC107802433, LOC107802500, LOC107802501, LOC107802588, LOC107802597, LOC107802601, LOC107802699, LOC107802763, LOC107802807, LOC107802820, LOC107802826, LOC107802858, LOC107802867, LOC107802899, LOC107802925, LOC107803097, LOC107803114, LOC107803165, LOC107803290, LOC107803383, LOC107803390, LOC107803402, LOC107803415, LOC107803504,
LOC107803524, LOC107803535, LOC107803536, LOC107803571, LOC107803574, LOC107803623, LOC107803651, LOC107803657, LOC107803687, LOC107803695, LOC107803767, LOC107803830, LOC107803856, LOC107803933, LOC107803939, LOC107804042, LOC107804186, LOC107804194, LOC107804216, LOC107804220, LOC107804247, LOC107804391, LOC107804428, LOC107804443, LOC107804544,
LOC107804619, LOC107804776, LOC107804883, LOC107804912, LOC107804930, LOC107804951, LOC107804957, LOC107804979, LOC107804993, LOC107805061, LOC107805138, LOC107805150, LOC107805151, LOC107805163, LOC107805207, LOC107805239, LOC107805253, LOC107805298, LOC107805338, LOC107805362, LOC107805365, LOC107805422, LOC107805423, LOC107805433, LOC107805465,
LOC107805487, LOC107805542, LOC107805568, LOC107805592, LOC107805595, LOC107805646, LOC107805667, LOC107805705, LOC107805740, LOC107805774, LOC107805798, LOC107805831, LOC107805847, LOC107805852, LOC107805888, LOC107805890, LOC107805892, LOC107805906, LOC107805907, LOC107805912, LOC107805966, LOC107805993, LOC107806009, LOC107806072, LOC107806123,
LOC107806132, LOC107806180, LOC107806219, LOC107806233, LOC107806270, LOC107806325, LOC107806329, LOC107806350, LOC107806387, LOC107806417, LOC107806493, LOC107806536, LOC107806589, LOC107806599, LOC107806605, LOC107806647, LOC107806648, LOC107806659, LOC107806668, LOC107806758, LOC107806816, LOC107806834, LOC107806875, LOC107806886, LOC107806917,
LOC107806962, LOC107806972, LOC107807028, LOC107807043, LOC107807080, LOC107807113, LOC107807130, LOC107807135, LOC107807152, LOC107807185, LOC107807195, LOC107807270, LOC107807280, LOC107807299, LOC107807304, LOC107807349, LOC107807364, LOC107807435, LOC107807444, LOC107807474, LOC107807475, LOC107807528, LOC107807539, LOC107807603, LOC107807639,
LOC107807660, LOC107807663, LOC107807706, LOC107807837, LOC107807877, LOC107807941, LOC107807950, LOC107807954, LOC107807998, LOC107808023, LOC107808037, LOC107808040, LOC107808054, LOC107808063, LOC107808130, LOC107808182, LOC107808289, LOC107808307, LOC107808332, LOC107808334, LOC107808377, LOC107808393, LOC107808406, LOC107808418, LOC107808433,
LOC107808441, LOC107808495, LOC107808511, LOC107808524, LOC107808574, LOC107808596, LOC107808711, LOC107808740, LOC107808789, LOC107808800, LOC107808958, LOC107808964, LOC107809010, LOC107809021, LOC107809160, LOC107809163, LOC107809184, LOC107809202, LOC107809206, LOC107809241, LOC107809251, LOC107809274, LOC107809309, LOC107809349, LOC107809381,
LOC107809384, LOC107809408, LOC107809411, LOC107809503, LOC107809599, LOC107809600, LOC107809696, LOC107809735, LOC107809748, LOC107809785, LOC107809827, LOC107809836, LOC107809847, LOC107809875, LOC107809894, LOC107809904, LOC107809920, LOC107809947, LOC107810010, LOC107810039, LOC107810131, LOC107810192, LOC107810229, LOC107810232, LOC107810236,
LOC107810557, LOC107810608, LOC107810621, LOC107810641, LOC107810650, LOC107810845, LOC107810847, LOC107810901, LOC107810982, LOC107810989, LOC107811001, LOC107811018, LOC107811095, LOC107811113, LOC107811130, LOC107811131, LOC107811164, LOC107811166, LOC107811187, LOC107811257, LOC107811280, LOC107811337, LOC107811344, LOC107811365, LOC107811377,
LOC107811670, LOC107811763, LOC107811800, LOC107811831, LOC107811843, LOC107811865, LOC107811874, LOC107811878, LOC107811924, LOC107811932, LOC107811938, LOC107811967, LOC107811988, LOC107812010, LOC107812029, LOC107812041, LOC107812070, LOC107812103, LOC107812136, LOC107812152, LOC107812156, LOC107812260, LOC107812275, LOC107812279, LOC107812309,
LOC107812317, LOC107812320, LOC107812339, LOC107812350, LOC107812369, LOC107812376, LOC107812446, LOC107812472, LOC107812544, LOC107812547, LOC107812548, LOC107812659, LOC107812676, LOC107812686, LOC107812716, LOC107812725, LOC107812751, LOC107812800, LOC107812836, LOC107812866, LOC107812900, LOC107812907, LOC107812920, LOC107812970, LOC107812982,
LOC107813015, LOC107813020, LOC107813121, LOC107813141, LOC107813151, LOC107813256, LOC107813296, LOC107813389, LOC107813399, LOC107813406, LOC107813616, LOC107813643, LOC107813645, LOC107813826, LOC107813840, LOC107813925, LOC107813958, LOC107814035, LOC107814052, LOC107814056, LOC107814073, LOC107814074, LOC107814079, LOC107814121, LOC107814173,
LOC107814174, LOC107814205, LOC107814210, LOC107814282, LOC107814294, LOC107814306, LOC107814342, LOC107814352, LOC107814403, LOC107814428, LOC107814446, LOC107814488, LOC107814526, LOC107814536, LOC107814644, LOC107814645, LOC107814734, LOC107814797, LOC107814815, LOC107814887, LOC107814932, LOC107814979, LOC107815026, LOC107815036, LOC107815136,
LOC107815160, LOC107815215, LOC107815252, LOC107815285, LOC107815316, LOC107815374, LOC107815375, LOC107815403, LOC107815423, LOC107815437, LOC107815500, LOC107815569, LOC107815584, LOC107815650, LOC107815674, LOC107815704, LOC107815740, LOC107815751, LOC107815753, LOC107815757, LOC107815772, LOC107815787, LOC107815804, LOC107815857, LOC107815889,
LOC107815918, LOC107815961, LOC107815975, LOC107816074, LOC107816076, LOC107816142, LOC107816178, LOC107816207, LOC107816275, LOC107816280, LOC107816281, LOC107816300, LOC107816364, LOC107816378, LOC107816410, LOC107816484, LOC107816518, LOC107816567, LOC107816712, LOC107816738, LOC107816773, LOC107816795, LOC107816903, LOC107816932, LOC107816977,
LOC107816992, LOC107817003, LOC107817015, LOC107817023, LOC107817055, LOC107817061, LOC107817105, LOC107817112, LOC107817173, LOC107817232, LOC107817265, LOC107817350, LOC107817390, LOC107817431, LOC107817438, LOC107817446, LOC107817468, LOC107817475, LOC107817527, LOC107817532, LOC107817557, LOC107817578, LOC107817586, LOC107817613, LOC107817616,
LOC107817658, LOC107817707, LOC107817725, LOC107817727, LOC107817737, LOC107817753, LOC107817849, LOC107817858, LOC107817966, LOC107817980, LOC107817996, LOC107818005, LOC107818045, LOC107818056, LOC107818143, LOC107818154, LOC107818271, LOC107818298, LOC107818303, LOC107818367, LOC107818438, LOC107818456, LOC107818533, LOC107818536, LOC107818596,
LOC107818604, LOC107818645, LOC107818710, LOC107818721, LOC107818726, LOC107818799, LOC107818959, LOC107819000, LOC107819026, LOC107819029, LOC107819098, LOC107819158, LOC107819257, LOC107819260, LOC107819320, LOC107819356, LOC107819371, LOC107819375, LOC107819376, LOC107819389, LOC107819390, LOC107819402, LOC107819416, LOC107819422, LOC107819480,
LOC107819646, LOC107819653, LOC107819661, LOC107819706, LOC107819732, LOC107819785, LOC107819814, LOC107819828, LOC107819847, LOC107819897, LOC107819906, LOC107819911, LOC107819913, LOC107819921, LOC107819927, LOC107820008, LOC107820024, LOC107820031, LOC107820113, LOC107820120, LOC107820164, LOC107820187, LOC107820194, LOC107820209, LOC107820404,
LOC107820436, LOC107820442, LOC107820461, LOC107820490, LOC107820561, LOC107820572, LOC107820576, LOC107820615, LOC107820704, LOC107820727, LOC107820745, LOC107820758, LOC107820765, LOC107820797, LOC107820823, LOC107820914, LOC107820957, LOC107821025, LOC107821029, LOC107821038, LOC107821049, LOC107821074, LOC107821076, LOC107821099, LOC107821105,
LOC107821161, LOC107821165, LOC107821166, LOC107821193, LOC107821278, LOC107821336, LOC107821342, LOC107821352, LOC107821423, LOC107821434, LOC107821446, LOC107821450, LOC107821473, LOC107821487, LOC107821489, LOC107821507, LOC107821555, LOC107821601, LOC107821602, LOC107821621, LOC107821626, LOC107821638, LOC107821640, LOC107821781, LOC107821909,
LOC107822039, LOC107822106, LOC107822113, LOC107822131, LOC107822165, LOC107822180, LOC107822237, LOC107822268, LOC107822349, LOC107822350, LOC107822369, LOC107822373, LOC107822378, LOC107822399, LOC107822477, LOC107822505, LOC107822564, LOC107822575, LOC107822652, LOC107822660, LOC107822669, LOC107822772, LOC107822777, LOC107822790, LOC107822857,
LOC107822872, LOC107822895, LOC107822929, LOC107822982, LOC107822990, LOC107823065, LOC107823103, LOC107823245, LOC107823258, LOC107823266, LOC107823280, LOC107823366, LOC107823405, LOC107823409, LOC107823474, LOC107823551, LOC107823592, LOC107823615, LOC107823630, LOC107823650, LOC107823782, LOC107823786, LOC107823787, LOC107823846, LOC107823851,
LOC107823884, LOC107823951, LOC107823968, LOC107824008, LOC107824140, LOC107824185, LOC107824222, LOC107824337, LOC107824358, LOC107824405, LOC107824464, LOC107824549, LOC107824572, LOC107824586, LOC107824619, LOC107824666, LOC107824680, LOC107824685, LOC107824768, LOC107824863, LOC107824867, LOC107824905, LOC107824906, LOC107824958, LOC107825001,
LOC107825006, LOC107825007, LOC107825019, LOC107825030, LOC107825061, LOC107825125, LOC107825161, LOC107825189, LOC107825210, LOC107825212, LOC107825320, LOC107825354, LOC107825356, LOC107825369, LOC107825383, LOC107825454, LOC107825459, LOC107825462, LOC107825474, LOC107825561, LOC107825563, LOC107825566, LOC107825575, LOC107825653, LOC107825697,
LOC107825698, LOC107825743, LOC107825749, LOC107825775, LOC107825789, LOC107825828, LOC107825868, LOC107825884, LOC107825892, LOC107825929, LOC107825953, LOC107825986, LOC107826003, LOC107826027, LOC107826072, LOC107826074, LOC107826131, LOC107826165, LOC107826166, LOC107826262, LOC107826283, LOC107826368, LOC107826385, LOC107826409, LOC107826424,
LOC107826426, LOC107826484, LOC107826517, LOC107826518, LOC107826553, LOC107826618, LOC107826656, LOC107826723, LOC107826743, LOC107826751, LOC107826767, LOC107826916, LOC107826934, LOC107826945, LOC107826946, LOC107826973, LOC107827044, LOC107827046, LOC107827057, LOC107827062, LOC107827121, LOC107827187, LOC107827203, LOC107827206, LOC107827252,
LOC107827286, LOC107827304, LOC107827306, LOC107827357, LOC107827381, LOC107827453, LOC107827488, LOC107827512, LOC107827529, LOC107827535, LOC107827562, LOC107827634, LOC107827745, LOC107827782, LOC107827805, LOC107827806, LOC107827819, LOC107827823, LOC107827866, LOC107828082, LOC107828223, LOC107828266, LOC107828294, LOC107828304, LOC107828323,
LOC107828387, LOC107828414, LOC107828505, LOC107828535, LOC107828546, LOC107828548, LOC107828589, LOC107828591, LOC107828641, LOC107828727, LOC107828801, LOC107828803, LOC107828884, LOC107828893, LOC107828936, LOC107828943, LOC107828994, LOC107828998, LOC107829008, LOC107829053, LOC107829066, LOC107829090, LOC107829117, LOC107829129, LOC107829164,
LOC107829182, LOC107829234, LOC107829245, LOC107829318, LOC107829417, LOC107829460, LOC107829514, LOC107829522, LOC107829542, LOC107829549, LOC107829554, LOC107829576, LOC107829578, LOC107829585, LOC107829724, LOC107829737, LOC107829740, LOC107829829, LOC107829889, LOC107829903, LOC107829911, LOC107829982, LOC107830122, LOC107830157, LOC107830175,
LOC107830216, LOC107830248, LOC107830255, LOC107830326, LOC107830327, LOC107830359, LOC107830391, LOC107830393, LOC107830406, LOC107830423, LOC107830451, LOC107830453, LOC107830469, LOC107830470, LOC107830528, LOC107830566, LOC107830577, LOC107830625, LOC107830660, LOC107830678, LOC107830735, LOC107830744, LOC107830750, LOC107830761, LOC107830784,
LOC107830800, LOC107830865, LOC107830898, LOC107830945, LOC107831003, LOC107831047, LOC107831064, LOC107831076, LOC107831111, LOC107831126, LOC107831141, LOC107831153, LOC107831192, LOC107831220, LOC107831249, LOC107831252, LOC107831313, LOC107831399, LOC107831402, LOC107831583, LOC107831609, LOC107831619, LOC107831646, LOC107831678, LOC107831706,
LOC107831874, LOC107831913, LOC107831957, LOC107831960, LOC107831983, LOC107832003, LOC107832095, LOC107832104, LOC107832144, LOC107832150, LOC107832151, LOC107832207, LOC107832219, LOC107832259, LOC107832377, LOC107832381, LOC107832448, LOC107832488, LOC107832489, LOC107832540, LOC107832585, LOC107832591, LOC107832597, LOC107832614, LOC107832618,
LOC107832633, LOC107832670, LOC107832709, LOC107832721, LOC107832766, LOC107832805, LOC107832808, nad1, nad2, nad5, orf109c, orf111b, orf112c, orf121c, orf125a, orf151, orf159a, orf197, orf197b, orf306, psaA, rpoC2, rps3, TRNAD-GUC, TRNAE-CUC,
TRNAE-UUC, TRNAG-GCC, TRNAG-UCC, TRNAH-GUG, TRNAI-AAU, TRNAI-UAU, TRNAK-UUU, TRNAL-AAG, TRNAL-UAG, TRNAM-CAU, TRNAN-GUU, TRNAR-CCU, TRNAR-UCG, TRNAT-AGU, TRNAT-CGU, TRNAV-UAC, TRNAY-GUA, trnG(gcc), trnN(guu)

Regulon: LOC107783127 targets
